# Multi-process regulation > pyrophosphate homeostasis > proton-translocating pyrophosphatase (VHP1)

Organism: Populus trichocarpa
Source: MapMan bin assignment (PLAZA 5.0)

Genes assigned to this bin (4):
LOC18098598, LOC7478904, LOC18099906, LOC18111071

Identifier: 27.6.3
Parent bin: Multi-process regulation > pyrophosphate homeostasis
